One subsystem of EMBL GEMs Desulfovibrio magneticus RS 1, a genome-scale metabolic model of Desulfovibrio magneticus RS 1: 4 reactions and 6 genes.
The model file names no subsystems; reactions are grouped by the subsystem or pathway that their identifiers have in BiGG, VMH, KEGG or MetaCyc, so a group may be only a fragment of its pathway.

reaction | equation | compartment | EC | gene rule | PMID
Glutamine synthetase | ATP + L-Glutamate + Ammonium → ADP + L-Glutamine + H+ + Phosphate | cytosol | 6.3.1.2 | WP_012750183.1 or WP_015859793.1 | -
Glutamate synthase (NADPH) | 2-Oxoglutarate + L-Glutamine + H+ + NADPH → 2 L-Glutamate + NADP+ | cytosol | 1.4.1.13 | WP_015862072.1 and WP_015863208.1 | -
Glutamate Decarboxylase | L-Glutamate + H+ → 4-Aminobutanoate + CO2 | cytosol | 4.1.1.15 | WP_015861005.1 | -
Glutamate dehydrogenase  NAD | L-Glutamate + H2O + NAD+ → 2-Oxoglutarate + H+ + NADH + Ammonium | cytosol | 1.4.1.4 | WP_015860724.1 | -

Subsystem: Glutamate metabolism